Organism: Eolophus roseicapilla. Proteins placed by automatic annotation (unreviewed entries).

Sub-pathway: isopentenyl diphosphate from (R)-mevalonate
Step 1 of 3: mevalonate kinase (EC 2.7.1.36). Genes: Mvk (EOLROS_R13129, A0A851XKH3)
  (R)-mevalonate + ATP = (R)-5-phosphomevalonate + ADP + H(+) [RHEA:17065]

Not placed at a step:
Other members. Genes: Pmvk (EOLROS_R02302, A0A851Y769)

Pathway: isopentenyl diphosphate biosynthesis via mevalonate pathway (isoprenoid biosynthesis) in Eolophus roseicapilla.
